RNA biosynthesis > RNA polymerase II-dependent transcription > transcription co-activation > SAGA complex > SPT recruitment module > assembly platform component TRA1
Actinidia chinensis, MapMan bin assignment (PLAZA 5.0)

Identifier: 15.3.4.3.3.1
Parent bin: RNA biosynthesis > RNA polymerase II-dependent transcription > transcription co-activation > SAGA complex > SPT recruitment module

Genes assigned to this bin (1):
- Actinidia17445
